# Longevity regulating pathway - multiple species - Sinocyclocheilus rhinocerous
KEGG pathway srx04213
Organism: Sinocyclocheilus rhinocerous (Eukaryotes > Animals > Fishes > Cypriniformes)
Genes are placed on KEGG's reference pathway by orthology. The organism may not use every step.
Class: Organismal Systems > Aging

## Interactions and regulation (reference wiring, genes placed by orthology)
107707184 [INS] group (107707184 [INS], 107729420 [INS], 107730741 [INS], 107734121 [INS], 107736649 [INS], 107746436 [INS]) activates insrb/107706379 [INSR]/107738166 [INSR].
insrb/107706379 [INSR]/107738166 [INSR] activates irs2a group (irs2a, irs4a, 107730864 [IRS1], 107751987 [IRS1], 107707924 [IRS2], 107711568 [IRS2], 107715923 [IRS2], 107716007 [IRS2], 107721603 [IRS2]).
irs2a group activates pik3ca group (pik3ca, pik3r3b, pik3r3a, 107708832 [PIK3CA_B_D], 107718809 [PIK3CA_B_D], 107719529 [PIK3CA_B_D], 107726123 [PIK3CA_B_D], 107747314 [PIK3CA_B_D], 107709897 [PIK3R1_2_3], 107711700 [PIK3R1_2_3], 107722495 [PIK3R1_2_3], 107730332 [PIK3R1_2_3], 107731623 [PIK3R1_2_3], 107738919 [PIK3R1_2_3]).
pik3ca group activates Phosphatidylinositol-3,4,5-trisphosphate.
Phosphatidylinositol-3,4,5-trisphosphate activates akt1 group (akt1, akt2l, akt3a, 107711004 [AKT], 107714435 [AKT], 107714796 [AKT], 107715681 [AKT], 107726567 [AKT], 107729704 [AKT], 107733672 [AKT], 107746086 [AKT]).
akt1 group activates adcy1b group (adcy1b, adcy2, adcy5, adcy6b, 107708029 [ADCY1], 107712833 [ADCY1], 107721119 [ADCY1], 107711297 [ADCY2], 107746972 [ADCY2], 107751899 [ADCY2], 107708319 [ADCY3], 107720483 [ADCY4], 107740771 [ADCY4], 107722865 [ADCY5], 107705664 [ADCY6], 107723117 [ADCY6], 107745452 [ADCY6], 107742778 [ADCY7], 107750233 [ADCY7], 107721761 [ADCY8], 107726739 [ADCY8], 107733159 [ADCY8], 107743294 [ADCY8], 107749169 [ADCY8], 107715643 [ADCY9], 107718568 [ADCY9], 107742090 [ADCY9], 107755348 [ADCY9]).
akt1 group inhibits foxo1b group (foxo1b, 107726642 [FOXO1], 107736053 [FOXO1], 107740375 [FOXO1], 107751405 [FOXO1], 107710427 [FOXO3], 107726429 [FOXO3], 107726619 [FOXO3], 107733628 [FOXO3]) by phosphorylation.
akt1 group activates mtor group (mtor, rptor, 107738932 [MTOR], 107728013 [RAPTOR]) by phosphorylation.
akt1 group indirectly activates prkaa2 group (prkaa2, prkaa1, prkab1a, prkab1b, prkag2b, prkag2a, prkag3a, 107726302 [PRKAA], 107729625 [PRKAB], 107744164 [PRKAB], 107748643 [PRKAB], 107706837 [PRKAG], 107708574 [PRKAG], 107727488 [PRKAG], 107738101 [PRKAG], 107752861 [PRKAG], 107752899 [PRKAG], 107757712 [PRKAG]).
adcy1b group activates 3',5'-Cyclic AMP.
3',5'-Cyclic AMP activates prkacbb group (prkacbb, prkacab, prkacaa, prkacb, 107708581 [PKA], 107711144 [PKA], 107745335 [PKA], 107747173 [PKA]).
prkacbb group inhibits foxo1b group by phosphorylation.
foxo1b group induces expression of sod2/107732630 [SOD2], cat/107720804 [katE] and atg5/107714408 [ATG5].
prkaa2 group inhibits mtor group.
mtor group activates rps6kb1b group (rps6kb1b, 107713424 [RPS6KB], 107744622 [RPS6KB], 107747022 [RPS6KB]) by phosphorylation.
igf1/107725558 [IGF1]/107755307 [IGF1] activates igf1ra group (igf1ra, 107706937 [IGF1R], 107708213 [IGF1R], 107741044 [IGF1R]).
igf1ra group activates hrasa group (hrasa, kras, 107707549 [HRAS], 107735603 [HRAS], 107757516 [HRAS], 107731060 [KRAS], 107742054 [KRAS], 107754174 [KRAS], 107725308 [NRAS], 107734518 [NRAS]).
hrasa group activates pik3ca group.
igf1 group (igf1, 107707184 [INS], 107729420 [INS], 107730741 [INS], 107734121 [INS], 107736649 [INS], 107746436 [INS], 107725558 [IGF1], 107755307 [IGF1]) activates igf1ra group.
igf1ra group activates 107730864 [IRS1]/107751987 [IRS1] and pik3ca group.
107730864 [IRS1]/107751987 [IRS1] activates pik3ca group.
akt1 group inhibits 107710427 [FOXO3] group (107710427 [FOXO3], 107726429 [FOXO3], 107726619 [FOXO3], 107733628 [FOXO3]) by phosphorylation.
107710427 [FOXO3] group induces expression of sod2 group (sod2, sod1, 107732630 [SOD2], 107718793 [SOD1]) and hsc70 group (hsc70, hspa8, cryaba, cryabb, 107713435 [HSPA1_6_8], 107739404 [HSPA1_6_8], 107748584 [HSPA1_6_8], 107751398 [HSPA1_6_8], 107721632 [CRYAB], 107745202 [CRYAB], 107747664 [CRYAB]).
107728320 [SIRT1]/107750137 [SIRT1] activates foxo1b group.
107709289 [HDAC1_2]/107745719 [HDAC1_2] indirectly inhibits 107728320 [SIRT1]/107750137 [SIRT1].
insrb/107706379 [INSR]/107738166 [INSR] activates 107730864 [IRS1]/107751987 [IRS1] and 107708832 [PIK3CA_B_D] group (pik3ca, 107708832 [PIK3CA_B_D], 107718809 [PIK3CA_B_D], 107719529 [PIK3CA_B_D], 107726123 [PIK3CA_B_D], 107747314 [PIK3CA_B_D]).
107730864 [IRS1]/107751987 [IRS1] activates 107708832 [PIK3CA_B_D] group.
107708832 [PIK3CA_B_D] group activates Phosphatidylinositol-3,4,5-trisphosphate.
rps6kb1b group inhibits foxa2/107736979 [FOXA2]/107744581 [FOXA2].
foxa2/107736979 [FOXA2]/107744581 [FOXA2] induces expression of sod2/107732630 [SOD2] and cat/107720804 [katE].
107710427 [FOXO3] group induces expression of sod2/107732630 [SOD2] and cat/107720804 [katE].
107728320 [SIRT1]/107750137 [SIRT1] activates 107710427 [FOXO3] group.

## Genes
107708832: phosphatidylinositol 4,5-bisphosphate 3-kinase catalytic subunit delta isoform-like isoform X1 [K00922; EC 2.7.1.153]
pik3ca (107718208): phosphatidylinositol 4,5-bisphosphate 3-kinase catalytic subunit alpha isoform [K00922; EC 2.7.1.153]
107718809: phosphatidylinositol 4,5-bisphosphate 3-kinase catalytic subunit delta isoform-like [K00922; EC 2.7.1.153]
107719529: phosphatidylinositol 4,5-bisphosphate 3-kinase catalytic subunit alpha isoform-like [K00922; EC 2.7.1.153]
107726123: phosphatidylinositol 4,5-bisphosphate 3-kinase catalytic subunit beta isoform-like [K00922; EC 2.7.1.153]
107747314: phosphatidylinositol 4,5-bisphosphate 3-kinase catalytic subunit beta isoform-like isoform X1 [K00922; EC 2.7.1.153]
107709897: phosphatidylinositol 3-kinase regulatory subunit gamma-like [K02649]
107711700: phosphatidylinositol 3-kinase regulatory subunit gamma-like [K02649]
pik3r3b (107717145): phosphatidylinositol 3-kinase regulatory subunit gamma-like [K02649]
107722495: phosphatidylinositol 3-kinase regulatory subunit beta-like [K02649]
pik3r3a (107727530): phosphatidylinositol 3-kinase regulatory subunit gamma isoform X1 [K02649]
107730332: phosphatidylinositol 3-kinase regulatory subunit alpha-like [K02649]
107731623: phosphatidylinositol 3-kinase regulatory subunit gamma-like [K02649]
107738919: phosphatidylinositol 3-kinase regulatory subunit alpha-like isoform X1 [K02649]
107707549: GTPase HRas [K02833]
hrasa (107709950): GTPase HRas [K02833]
107735603: GTPase HRas-like [K02833]
107757516: GTPase HRas-like [K02833]
107713435: heat shock cognate 71 kDa protein-like [K03283]
107739404: LOW QUALITY PROTEIN: heat shock 70 kDa protein-like [K03283]
hsc70 (107745199): heat shock cognate 71 kDa protein-like [K03283]
hspa8 (107747002): heat shock cognate 71 kDa protein [K03283]
107748584: heat shock cognate 71 kDa protein-like [K03283]
107751398: heat shock cognate 71 kDa protein-like [K03283]
107720804: catalase-like [K03781; EC 1.11.1.6]
cat (107740891): catalase [K03781; EC 1.11.1.6]
prkacbb (107705125): cAMP-dependent protein kinase catalytic subunit beta isoform X1 [K04345; EC 2.7.11.11]
107708581: cAMP-dependent protein kinase catalytic subunit beta-like [K04345; EC 2.7.11.11]
107711144: cAMP-dependent protein kinase catalytic subunit alpha-like [K04345; EC 2.7.11.11]
prkacab (107714121): cAMP-dependent protein kinase catalytic subunit alpha-like [K04345; EC 2.7.11.11]
prkacaa (107728680): cAMP-dependent protein kinase catalytic subunit alpha isoform X1 [K04345; EC 2.7.11.11]
prkacb (107742914): cAMP-dependent protein kinase catalytic subunit beta [K04345; EC 2.7.11.11]
107745335: cAMP-dependent protein kinase catalytic subunit alpha-like [K04345; EC 2.7.11.11]
107747173: cAMP-dependent protein kinase catalytic subunit alpha-like [K04345; EC 2.7.11.11]
107711004: RAC-beta serine/threonine-protein kinase [K04456; EC 2.7.11.1]
107714435: RAC-beta serine/threonine-protein kinase-like [K04456; EC 2.7.11.1]
107714796: RAC-alpha serine/threonine-protein kinase-like [K04456; EC 2.7.11.1]
107715681: RAC-alpha serine/threonine-protein kinase-like [K04456; EC 2.7.11.1]
akt1 (107716055): RAC-alpha serine/threonine-protein kinase [K04456; EC 2.7.11.1]
akt2l (107722100): RAC-beta serine/threonine-protein kinase-like [K04456; EC 2.7.11.1]
107726567: RAC-alpha serine/threonine-protein kinase-like [K04456; EC 2.7.11.1]
107729704: RAC-gamma serine/threonine-protein kinase-like [K04456; EC 2.7.11.1]
107733672: RAC-gamma serine/threonine-protein kinase-like [K04456; EC 2.7.11.1]
107746086: RAC-gamma serine/threonine-protein kinase-like [K04456; EC 2.7.11.1]
akt3a (107747540): RAC-gamma serine/threonine-protein kinase isoform X1 [K04456; EC 2.7.11.1]
107707184: uncharacterized protein LOC107707184 [K04526]
107729420: insulin-like [K04526]
107730741: insulin-like [K04526]
107734121: insulin [K04526]
107736649: insulin-like [K04526]
107746436: insulin-like [K04526]
107706379: insulin receptor-like [K04527; EC 2.7.10.1]
107738166: insulin receptor-like [K04527; EC 2.7.10.1]
insrb (107755985): insulin receptor-like [K04527; EC 2.7.10.1]
sod2 (107726487): superoxide dismutase [Mn], mitochondrial isoform X1 [K04564; EC 1.15.1.1]
107732630: superoxide dismutase [Mn], mitochondrial-like [K04564; EC 1.15.1.1]
107718793: superoxide dismutase [Cu-Zn]-like [K04565; EC 1.15.1.1]
sod1 (107720639): superoxide dismutase [Cu-Zn] isoform X1 [K04565; EC 1.15.1.1]
107713424: ribosomal protein S6 kinase beta-1-like [K04688; EC 2.7.11.1]
rps6kb1b (107728782): ribosomal protein S6 kinase beta-1 [K04688; EC 2.7.11.1]
107744622: ribosomal protein S6 kinase beta-1-like [K04688; EC 2.7.11.1]
107747022: ribosomal protein S6 kinase beta-1-like [K04688; EC 2.7.11.1]
107706937: insulin-like growth factor 1 receptor isoform X1 [K05087; EC 2.7.10.1]
107708213: insulin-like growth factor 1 receptor [K05087; EC 2.7.10.1]
igf1ra (107738680): insulin-like growth factor 1 receptor isoform X1 [K05087; EC 2.7.10.1]
107741044: insulin-like growth factor 1 receptor [K05087; EC 2.7.10.1]
107725558: insulin-like growth factor I, adult form isoform X1 [K05459]
igf1 (107744912): insulin-like growth factor I, adult form [K05459]
107755307: insulin-like growth factor I [K05459]
107709289: probable histone deacetylase 1-B isoform X1 [K06067; EC 3.5.1.98]
107745719: probable histone deacetylase 1-B isoform X1 [K06067; EC 3.5.1.98]
irs2a (107707846): insulin receptor substrate 2-like [K07187]
107707924: insulin receptor substrate 2-B-like [K07187]
107711568: insulin receptor substrate 2-B-like isoform X1 [K07187]
107715923: insulin receptor substrate 2-like [K07187]
107716007: insulin receptor substrate 2-B-like [K07187]
107721603: insulin receptor substrate 2-like isoform X1 [K07187]
irs4a (107742428): insulin receptor substrate 2-A-like isoform X1 [K07187]
prkaa2 (107716554): 5'-AMP-activated protein kinase catalytic subunit alpha-2 [K07198; EC 2.7.11.31]
107726302: 5'-AMP-activated protein kinase catalytic subunit alpha-1-like [K07198; EC 2.7.11.31]
prkaa1 (107730998): 5'-AMP-activated protein kinase catalytic subunit alpha-1 [K07198; EC 2.7.11.31]
prkab1a (107713388): 5'-AMP-activated protein kinase subunit beta-1-like [K07199]
107729625: 5'-AMP-activated protein kinase subunit beta-2-like [K07199]
107744164: 5'-AMP-activated protein kinase subunit beta-1-like [K07199]
107748643: 5'-AMP-activated protein kinase subunit beta-2-like isoform X1 [K07199]
prkab1b (107753114): 5'-AMP-activated protein kinase subunit beta-1-like [K07199]
107706837: 5'-AMP-activated protein kinase subunit gamma-3-like [K07200]
107708574: 5'-AMP-activated protein kinase subunit gamma-1-like [K07200]
prkag2b (107711714): 5'-AMP-activated protein kinase subunit gamma-1-like isoform X1 [K07200]
107727488: 5'-AMP-activated protein kinase subunit gamma-2-like [K07200]
prkag2a (107729655): 5'-AMP-activated protein kinase subunit gamma-1 isoform X1 [K07200]
107738101: 5'-AMP-activated protein kinase subunit gamma-1-like [K07200]
prkag3a (107750059): 5'-AMP-activated protein kinase subunit gamma-1-like isoform X1 [K07200]
107752861: 5'-AMP-activated protein kinase subunit gamma-1-like [K07200]
107752899: 5'-AMP-activated protein kinase subunit gamma-1-like [K07200]
107757712: 5'-AMP-activated protein kinase subunit gamma-1-like isoform X1 [K07200]
107726642: forkhead box protein O1-A-like [K07201]
107736053: forkhead box protein O1-B-like [K07201]
107740375: forkhead box protein O1-A isoform X1 [K07201]
foxo1b (107746988): forkhead box protein O1-B [K07201]
107751405: forkhead box protein O1-B-like [K07201]
mtor (107727986): serine/threonine-protein kinase mTOR [K07203; EC 2.7.11.1]
107738932: serine/threonine-protein kinase mTOR-like [K07203; EC 2.7.11.1]
rptor (107710275): regulatory associated protein of mTOR [K07204]
107728013: regulatory associated protein of mTOR [K07204]
107731060: GTPase HRas-like [K07827]
107742054: ras-like protein isoform X1 [K07827]
107754174: GTPase HRas-like [K07827]
kras (107758760): ras-like protein isoform X1 [K07827]
107725308: GTPase NRas-like [K07828]
107734518: GTPase NRas [K07828]
107736979: forkhead box protein A2-like [K08035]
foxa2 (107737268): hepatocyte nuclear factor 3-beta [K08035]
107744581: hepatocyte nuclear factor 3-gamma-like [K08035]
107708029: adenylate cyclase type 1-like [K08041; EC 4.6.1.1]
107712833: adenylate cyclase type 1-like [K08041; EC 4.6.1.1]
107721119: adenylate cyclase type 1-like [K08041; EC 4.6.1.1]
adcy1b (107722299): adenylate cyclase type 1-like [K08041; EC 4.6.1.1]
107711297: adenylate cyclase type 2-like [K08042; EC 4.6.1.1]
107746972: adenylate cyclase type 2-like [K08042; EC 4.6.1.1]
107751899: adenylate cyclase type 2-like [K08042; EC 4.6.1.1]
adcy2 (107754795): adenylate cyclase type 2 [K08042; EC 4.6.1.1]
107708319: adenylate cyclase type 3-like [K08043; EC 4.6.1.1]
107720483: adenylate cyclase type 4-like [K08044; EC 4.6.1.1]
107740771: adenylate cyclase type 4-like [K08044; EC 4.6.1.1]
adcy5 (107714401): adenylate cyclase type 5-like [K08045; EC 4.6.1.1]
107722865: adenylate cyclase type 5-like [K08045; EC 4.6.1.1]
107705664: adenylate cyclase type 6-like [K08046; EC 4.6.1.1]
adcy6b (107716189): adenylate cyclase type 6-like [K08046; EC 4.6.1.1]
107723117: adenylate cyclase type 6-like [K08046; EC 4.6.1.1]
107745452: adenylate cyclase type 6-like [K08046; EC 4.6.1.1]
107742778: adenylate cyclase type 2-like [K08047; EC 4.6.1.1]
107750233: adenylate cyclase type 2-like isoform X1 [K08047; EC 4.6.1.1]
107721761: adenylate cyclase type 8-like [K08048; EC 4.6.1.1]
107726739: adenylate cyclase type 8-like [K08048; EC 4.6.1.1]
107733159: adenylate cyclase type 8-like isoform X1 [K08048; EC 4.6.1.1]
107743294: adenylate cyclase type 8-like isoform X1 [K08048; EC 4.6.1.1]
107749169: LOW QUALITY PROTEIN: adenylate cyclase type 8-like [K08048; EC 4.6.1.1]
107715643: adenylate cyclase type 9-like [K08049; EC 4.6.1.1]
107718568: adenylate cyclase type 9-like [K08049; EC 4.6.1.1]
107742090: adenylate cyclase type 9-like isoform X1 [K08049; EC 4.6.1.1]
107755348: adenylate cyclase type 9-like [K08049; EC 4.6.1.1]
107714408: autophagy-related protein 5 [K08339]
atg5 (107720168): autophagy-related protein 5 [K08339]
107710427: forkhead box protein O3-like [K09408]
107726429: forkhead box protein O3-like [K09408]
107726619: forkhead box protein O3-like [K09408]
107733628: forkhead box protein O3-like [K09408]
cryaba (107713461): alpha-crystallin B chain-like [K09542]
107721632: alpha-crystallin B chain-like [K09542]
cryabb (107743805): alpha-crystallin B chain [K09542]
107745202: alpha-crystallin B chain-like [K09542]
107747664: alpha-crystallin A chain-like [K09542]
107728320: NAD-dependent protein deacetylase sirtuin-1-like [K11411; EC 2.3.1.286]
107750137: NAD-dependent protein deacetylase sirtuin-1-like [K11411; EC 2.3.1.286]
107730864: insulin receptor substrate 1-B-like [K16172]
107751987: insulin receptor substrate 1-B-like [K16172]
